Siroheme biosynthesis in Hapsidospora chrysogenum ATCC 11550

Class: Porphyrin-containing compound metabolism. Proteins placed by automatic annotation (unreviewed entries).

Sub-pathway: sirohydrochlorin from precorrin-2
Step 1 of 1: precorrin-2 dehydrogenase (EC 1.3.1.76). Genes: ACRE_080670 (A0A086SVU9)
  precorrin-2 + NAD(+) = sirohydrochlorin + NADH + 2 H(+) [RHEA:15613]
